Organism: Chryseobacterium lacus. Proteins placed by automatic annotation (unreviewed entries).

Sub-pathway: glutaryl-CoA from L-lysine
Step 6 of 6: dihydrolipoyllysine-residue succinyltransferase (EC 2.3.1.61). Genes: DQ356_07350 (A0A368MXQ8)
  N(6)-[(R)-dihydrolipoyl]-L-lysyl-[protein] + succinyl-CoA = N(6)-[(R)-S(8)-succinyldihydrolipoyl]-L-lysyl-[protein] + CoA [RHEA:15213]

Pathway: L-lysine degradation via saccharopine pathway (amino-acid degradation) in Chryseobacterium lacus.
